Organism: Leptotrichia wadei. Proteins placed by automatic annotation (unreviewed entries).

Member: UDP-glucose 4-epimerase (EC 5.1.3.2). Genes: HMPREF3180_00131 (A0A134AQX1)
  UDP-alpha-D-glucose = UDP-alpha-D-galactose [RHEA:22168]

Pathway: galactose metabolism (carbohydrate metabolism) in Leptotrichia wadei.
